Aeromonas caviae WP8-S18-CRE-01
===============================

Carbohydrate-active enzymes of this genome, by CAZy family (locus or protein name [GenBank protein]).
Taxonomy ID: 648
Lineage: cellular organisms; Bacteria; Pseudomonadati; Pseudomonadota; Gammaproteobacteria; Aeromonadales; Aeromonadaceae; Aeromonas
Glycoside Hydrolases (GH) in 47 proteins; GlycosylTransferases (GT) in 34 proteins; Carbohydrate Esterases (CE) in 3 proteins; Auxiliary Activitys (AA) in 1 proteins; Carbohydrate-Binding Modules (CBM) in 14 proteins

GH1 (4): WP8S18C01_18280 (fragment) [BBT52865.1]; WP8S18C01_19350 [BBT52972.1]; WP8S18C01_23650 (BglA) [BBT53402.1]; WP8S18C01_18270 (fragment) [BBT52864.1]
GH2 (2): WP8S18C01_39180 (LacZ) [BBT54955.1]; WP8S18C01_01160 [BBT51153.1]
GH3 (1): WP8S18C01_19390 [BBT52976.1]
GH8 (2): WP8S18C01_06430 (BcsZ) [BBT51680.1]; WP8S18C01_37720 (WssD) [BBT54809.1]
GH9 (1): WP8S18C01_11970 [BBT52234.1]
GH13 (6): WP8S18C01_37100 [BBT54747.1]; WP8S18C01_34270 [BBT54464.1]; WP8S18C01_36050 (TreC) [BBT54642.1]; WP8S18C01_18560 (fragment) [BBT52893.1]; WP8S18C01_18590 (fragment) [BBT52896.1]; WP8S18C01_30790 (MalS) [BBT54116.1]
GH18+CBM5+CBM5 (1): WP8S18C01_32650 [BBT54302.1]
GH19 (1): WP8S18C01_21730 [BBT53210.1]
GH20 (2): WP8S18C01_13470 [BBT52384.1]; WP8S18C01_11950 [BBT52232.1]
GH23 (7): WP8S18C01_35610 [BBT54598.1]; WP8S18C01_32830 [BBT54320.1]; WP8S18C01_02700 [BBT51307.1]; WP8S18C01_13740 (SlT) [BBT52411.1]; WP8S18C01_22610 [BBT53298.1]; WP8S18C01_24230 (MltF) [BBT53460.1]; WP8S18C01_29960 [BBT54033.1]
GH23+CBM50+CBM50+CBM50 (1): WP8S18C01_13800 [BBT52417.1]
GH32 (1): WP8S18C01_28670 [BBT53904.1]
GH36 (1): WP8S18C01_17530 [BBT52790.1]
GH63 (1): WP8S18C01_11790 [BBT52216.1]
GH73 (1): WP8S18C01_26820 (FlgJ) [BBT53719.1]
GH77 (1): WP8S18C01_06810 (MalQ) [BBT51718.1]
GH84 (1): WP8S18C01_12970 [BBT52334.1]
GH102 (1): WP8S18C01_21550 (MltA) [BBT53192.1]
GH103 (4): WP8S18C01_19720 (fragment) [BBT53009.1]; WP8S18C01_10470 (Mltβ-2) [BBT52084.1]; WP8S18C01_13590 (Mltβ-1) [BBT52396.1]; WP8S18C01_19710 (fragment) [BBT53008.1]
GH108 (1): WP8S18C01_P10550 [BBT55235.1]
GHnc (2): WP8S18C01_05860 [BBT51623.1]; WP8S18C01_P10180 [BBT55198.1]
GT1 (1): WP8S18C01_33460 [BBT54383.1]
GT2 (9): WP8S18C01_32820 [BBT54319.1]; WP8S18C01_15570 [BBT52594.1]; WP8S18C01_27400 [BBT53777.1]; WP8S18C01_06410 (BcsA) [BBT51678.1]; WP8S18C01_37730 [BBT54810.1]; WP8S18C01_27440 [BBT53781.1]; WP8S18C01_27540 [BBT53791.1]; WP8S18C01_40090 [BBT55046.1]; WP8S18C01_30760 [BBT54113.1]
GT4 (3): WP8S18C01_15610 [BBT52598.1]; WP8S18C01_15690 [BBT52606.1]; WP8S18C01_15700 [BBT52607.1]
GT4+CE4 (1): WP8S18C01_00850 [BBT51122.1]
GT5 (1): WP8S18C01_35740 (GlgA) [BBT54611.1]
GT9 (4): WP8S18C01_00880 [BBT51125.1]; WP8S18C01_40080 (RfaF) [BBT55045.1]; WP8S18C01_40100 [BBT55047.1]; WP8S18C01_00890 [BBT51126.1]
GT19 (1): WP8S18C01_31000 (LpxB) [BBT54137.1]
GT25 (1): WP8S18C01_00870 [BBT51124.1]
GT28 (1): WP8S18C01_04180 (MurG) [BBT51455.1]
GT30 (1): WP8S18C01_40070 (WaaA) [BBT55044.1]
GT35 (1): WP8S18C01_22350 [BBT53272.1]
GT51 (4): WP8S18C01_19650 (MtgA) [BBT53002.1]; WP8S18C01_33750 (MrcB) [BBT54412.1]; WP8S18C01_11100 (MrcA) [BBT52147.1]; WP8S18C01_15330 (PbpC) [BBT52570.1]
GT104 (1): WP8S18C01_10810 [BBT52118.1]
GT119 (2): WP8S18C01_04170 (FtsW) [BBT51454.1]; WP8S18C01_10480 (MrdB) [BBT52085.1]
GT123 (1): WP8S18C01_27450 [BBT53782.1]
GTnc (2): WP8S18C01_30780 [BBT54115.1]; WP8S18C01_15480 (FlmD) [BBT52585.1]
CE9 (1): WP8S18C01_13440 (Nagα-2) [BBT52381.1]
CE11 (1): WP8S18C01_04230 (LpxC) [BBT51460.1]
AA10+CBM73 (1): WP8S18C01_06270 [BBT51664.1]
CBM34+GH13 (1): WP8S18C01_39700 [BBT55007.1]
CBM41+CBM48+GH13 (1): WP8S18C01_06480 [BBT51685.1]
CBM48+GH13 (2): WP8S18C01_06820 (GlgB) [BBT51719.1]; WP8S18C01_06830 (Glgx-2) [BBT51720.1]
CBM50 (2): WP8S18C01_33120 [BBT54349.1]; WP8S18C01_01670 [BBT51204.1]
CBM50+CBM50 (1): WP8S18C01_34360 (NlpD) [BBT54473.1]
CBM73+GH18+CBM5 (1): WP8S18C01_08730 [BBT51910.1]
CBMnc (1): WP8S18C01_00300 [BBT51067.1]